Organism: Micromonas commoda
Source: MapMan bin assignment (PLAZA 5.0)

Component MED4 (1):
MCO09G463

Component MED7 (1):
MCO10G402

Component MED10 (1):
MCO07G106

Component MED21 (1):
MCO03G202

Component MED31 (1):
MCO04G185

MapMan bin: RNA biosynthesis > RNA polymerase II-dependent transcription > transcription co-activation > MEDIATOR complex > middle module
Identifier: 15.3.4.4.2
Parent bin: RNA biosynthesis > RNA polymerase II-dependent transcription > transcription co-activation > MEDIATOR complex
Child terms with annotated genes: RNA biosynthesis > RNA polymerase II-dependent transcription > transcription co-activation > MEDIATOR complex > middle module > component MED4 (1); RNA biosynthesis > RNA polymerase II-dependent transcription > transcription co-activation > MEDIATOR complex > middle module > component MED7 (1); RNA biosynthesis > RNA polymerase II-dependent transcription > transcription co-activation > MEDIATOR complex > middle module > component MED10 (1); RNA biosynthesis > RNA polymerase II-dependent transcription > transcription co-activation > MEDIATOR complex > middle module > component MED21 (1); RNA biosynthesis > RNA polymerase II-dependent transcription > transcription co-activation > MEDIATOR complex > middle module > component MED31 (1)
